L-homocysteine biosynthesis in Schaedlerella arabinosiphila

Class: Amino-acid biosynthesis. Proteins placed by automatic annotation (unreviewed entries).

Sub-pathway: L-homocysteine from S-adenosyl-L-homocysteine
Step 1 of 1: adenosylhomocysteinase (EC 3.13.2.1). Genes: EBB54_17520 (A0A3R8JTX6)
  S-adenosyl-L-homocysteine + H2O = L-homocysteine + adenosine [RHEA:21708]
